Organism: Pseudomonas segetis. Proteins placed by automatic annotation (unreviewed entries).

Sub-pathway: 7,8-diaminononanoate from 8-amino-7-oxononanoate (SAM route)
Step 1 of 1: adenosylmethionine--8-amino-7-oxononanoate transaminase (EC 2.6.1.62). Genes: bioA (SAMN05216255_3828, A0A239ICZ5)
  (8S)-8-amino-7-oxononanoate + S-adenosyl-L-methionine = S-adenosyl-4-methylsulfanyl-2-oxobutanoate + (7R,8S)-7,8-diammoniononanoate [RHEA:16861]

Sub-pathway: biotin from 7,8-diaminononanoate
Step 1 of 2: dethiobiotin synthase (EC 6.3.3.3). Genes: bioD (SAMN05216255_4328, A0A239JFD6)
  (7R,8S)-7,8-diammoniononanoate + CO2 + ATP = (4R,5S)-dethiobiotin + ADP + phosphate + 3 H(+) [RHEA:15805]
Step 2 of 2: biotin synthase (EC 2.8.1.6). Genes: bioB (SAMN05216255_4332, A0A239JFM3)
  (4R,5S)-dethiobiotin + (sulfur carrier)-SH + 2 reduced [2Fe-2S]-[ferredoxin] + 2 S-adenosyl-L-methionine = (sulfur carrier)-H + biotin + 2 5'-deoxyadenosine + 2 L-methionine + 2 oxidized [2Fe-2S]-[ferredoxin] [RHEA:22060]

Not placed at a step:
Member: malonyl-[acyl-carrier protein] O-methyltransferase (EC 2.1.1.197). Genes: bioC (SAMN05216255_4329, A0A239JF52)
  malonyl-[ACP] + S-adenosyl-L-methionine = malonyl-[ACP] methyl ester + S-adenosyl-L-homocysteine [RHEA:17105]
Member: 8-amino-7-oxononanoate synthase (EC 2.3.1.47). Genes: bioF (SAMN05216255_4331, A0A239JG74)
  6-carboxyhexanoyl-[ACP] + L-alanine + H(+) = (8S)-8-amino-7-oxononanoate + holo-[ACP] + CO2 [RHEA:42288]

Pathway: biotin biosynthesis (cofactor biosynthesis) in Pseudomonas segetis.
